Acidovorax sp. JS42
===================

Carbohydrate-active enzymes of this genome, by CAZy family (locus or protein name [GenBank protein]).
Taxonomy ID: 232721
Lineage: cellular organisms; Bacteria; Pseudomonadati; Pseudomonadota; Betaproteobacteria; Burkholderiales; Comamonadaceae; Acidovorax; unclassified Acidovorax
Glycoside Hydrolases (GH) in 19 proteins; GlycosylTransferases (GT) in 31 proteins; Carbohydrate Esterases (CE) in 3 proteins; Carbohydrate-Binding Modules (CBM) in 4 proteins

GH3
  Ajs_3261 [ABM43384.1]
GH15
  Ajs_0502 [ABM40752.1]
GH23
  Ajs_0509 [ABM40759.1]
  Ajs_0847 [ABM41089.1]
  Ajs_1015 [ABM41253.1]
  Ajs_1661 [ABM41852.1]
  Ajs_4187 [ABM44288.1]
GH23+CBM50
  Ajs_1742 [ABM41930.1]
GH65
  Ajs_2162 [ABM42329.1]
GH73
  Ajs_3836 [ABM43943.1]
GH102
  Ajs_4013 [ABM44117.1]
GH103
  Ajs_1837 [ABM42024.1]
  Ajs_2817 [ABM42958.1]
GH166+CE21
  Ajs_0773 [ABM41017.1]
GHnc
  Ajs_1276 [ABM41500.1]
  Ajs_1544 [ABM41737.1]
  Ajs_2210 [ABM42375.1]
  Ajs_4262 [ABM44361.1]
  Ajs_1716 [ABM41906.1]
GT2
  Ajs_0186 [ABM40441.1]
  Ajs_0411 [ABM40663.1]
  Ajs_0541 [ABM40791.1]
  Ajs_0549 [ABM40799.1]
  Ajs_0556 [ABM40806.1]
GT2+GT2
  Ajs_0542 [ABM40792.1]
GT4
  Ajs_0185 [ABM40440.1]
  Ajs_0543 [ABM40793.1]
  Ajs_0559 [ABM40809.1]
  Ajs_0578 [ABM40825.1]
  Ajs_0586 [ABM40833.1]
  Ajs_0768 [ABM41012.1]
  Ajs_3025 [ABM43159.1]
  Ajs_3033 [ABM43167.1]
  Ajs_3244 [ABM43367.1]
  Ajs_3023 [ABM43157.1]
  Ajs_3247 [ABM43370.1]
GT19
  Ajs_2572 [ABM42730.1]
GT20
  Ajs_0501 [ABM40751.1]
GT28
  Ajs_1204 [ABM41436.1]
  Ajs_3670 [ABM43781.1]
GT30
  Ajs_2022 [ABM42198.1]
GT51
  Ajs_0729 [ABM40973.1]
  Ajs_2081 [ABM42257.1]
  Ajs_3299 [ABM43421.1]
  Ajs_3657 [ABM43768.1]
GT83
  Ajs_0410 [ABM40662.1]
GT104
  Ajs_2874 [ABM43015.1]
GT119
  Ajs_3671 [ABM43782.1]
  Ajs_3647 [ABM43759.1]
GT121
  Ajs_0184 [ABM40439.1]
CE4
  Ajs_1117 [ABM41350.1]
CE11
  Ajs_3663 [ABM43774.1]
CBM50
  Ajs_0533 [ABM40783.1]
  Ajs_4050 [ABM44154.1]
  Ajs_1162 [ABM41394.1]